Organism: Streptococcus pantholopis. Proteins placed by automatic annotation (unreviewed entries).

Sub-pathway: AMP from IMP
Step 1 of 2: adenylosuccinate synthase (EC 6.3.4.4). Genes: purA (A0O21_08295, A0A172Q985)
  IMP + L-aspartate + GTP = N(6)-(1,2-dicarboxyethyl)-AMP + GDP + phosphate + 2 H(+) [RHEA:15753]
Step 2 of 2: adenylosuccinate lyase (EC 4.3.2.2). Genes: A0O21_10020 (A0A172QA16)
  N(6)-(1,2-dicarboxyethyl)-AMP = fumarate + AMP [RHEA:16853]
  (2S)-2-[5-amino-1-(5-phospho-beta-D-ribosyl)imidazole-4-carboxamido]succinate = 5-amino-1-(5-phospho-beta-D-ribosyl)imidazole-4-carboxamide + fumarate [RHEA:23920]

Pathway: AMP biosynthesis via de novo pathway (purine metabolism) in Streptococcus pantholopis.
